Spermidine biosynthesis in Marinomonas balearica

Class: Amine and polyamine biosynthesis. Proteins placed by automatic annotation (unreviewed entries).

Sub-pathway: spermidine from putrescine
Step 1 of 1: spermidine synthase (EC 2.5.1.16). Genes: speE (DFP79_0661, A0A4R6MDR2)
  S-adenosyl 3-(methylsulfanyl)propylamine + putrescine = S-methyl-5'-thioadenosine + spermidine + H(+) [RHEA:12721]
